Gluconeogenesis in Methanoculleus sediminis

Class: Carbohydrate biosynthesis. Proteins placed by automatic annotation (unreviewed entries).

Member: fructose-bisphosphatase (EC 3.1.3.11); fructose-bisphosphate aldolase (EC 4.1.2.13). Genes: fbp (SZ63_09120, A0A0H1QXW3)
  beta-D-fructose 1,6-bisphosphate + H2O = beta-D-fructose 6-phosphate + phosphate [RHEA:11064]
  beta-D-fructose 1,6-bisphosphate = D-glyceraldehyde 3-phosphate + dihydroxyacetone phosphate [RHEA:14729]
Member: pyruvate, water dikinase (EC 2.7.9.2). Genes: SZ63_03645 (A0A0H1R885)
  pyruvate + ATP + H2O = phosphoenolpyruvate + AMP + phosphate + 2 H(+) [RHEA:11364]
Member: triose-phosphate isomerase (EC 5.3.1.1). Genes: tpiA (SZ63_10265, A0A0H1QY39)
  D-glyceraldehyde 3-phosphate = dihydroxyacetone phosphate [RHEA:18585]
